RNA processing
Trochodendron aralioides, MapMan bin assignment (PLAZA 5.0)

Identifier: 16
Child terms with annotated genes: RNA processing > RNA 5'-end capping (7); RNA processing > messenger ribonucleoparticle (mRNP) export (43); RNA processing > organelle machinery (204); RNA processing > pre-mRNA splicing (221); RNA processing > RNA 3'-end processing (66); RNA processing > RNA surveillance (89); RNA processing > RNA modification (118); RNA processing > ribonuclease activities (33); RNA processing > RNA chaperone activities (9); RNA processing > mRNA sequestration (39); RNA processing > mRNA silencing (32)

RNA processing > RNA 5'-end capping (7):
- TAR402G0008
- TAR626G1503
- TAR636G2843
- TAR627G0282
- TAR624G0573
- TAR623G0871
- TAR626G0206

RNA processing > messenger ribonucleoparticle (mRNP) export (43):
TAR625G1122, TAR636G1289, TAR625G1031, TAR636G2732, TAR622G1417, TAR371G0468, TAR374G0042, TAR636G3146, TAR633G0833, TAR375G0914, TAR375G0257, TAR623G1522, TAR375G0477, TAR636G2507, TAR381G1434, TAR636G1764, TAR645G0007, TAR365G0297, TAR629G2161, TAR633G2207, TAR371G1013, TAR629G3452, TAR625G0603, TAR371G0322, TAR369G0298,
TAR633G2332, TAR636G0228, TAR628G0033, TAR629G1868, TAR629G2290, TAR374G0522, TAR629G0821, TAR633G1628, TAR622G0024, TAR374G0931, TAR626G1836, TAR633G1154, TAR629G2438, TAR636G1569, TAR623G0338, TAR623G1098, TAR625G0780, TAR622G0746

RNA processing > organelle machinery (204):
TAR152G0001 TAR216G0005 TAR216G0008 TAR245G0002 TAR250G0005 TAR265G0003 TAR280G0001 TAR362G0081 TAR362G0222 TAR362G0296 TAR362G0610 TAR362G1136 TAR362G1249 TAR362G1342 TAR362G1343 TAR365G0170 TAR365G0295 TAR365G0324 TAR365G0450 TAR365G0515 TAR365G0900 TAR365G0926 TAR365G0997 TAR365G1054 TAR369G0223
TAR369G0314 TAR369G0504 TAR369G0718 TAR371G0058 TAR371G0255 TAR371G0286 TAR371G0476 TAR371G0577 TAR371G0630 TAR371G0694 TAR371G0725 TAR371G0766 TAR371G0834 TAR371G0935 TAR371G0992 TAR371G1112 TAR371G1127 TAR374G0001 TAR374G0143 TAR374G0833 TAR374G0917 TAR374G1258 TAR374G1376 TAR374G1476 TAR374G1479
TAR374G1610 TAR374G1633 TAR375G0360 TAR375G0398 TAR375G0415 TAR375G0941 TAR375G0955 TAR376G0026 TAR376G0035 TAR376G0300 TAR376G0417 TAR376G0550 TAR376G0558 TAR376G0603 TAR376G0687 TAR376G0750 TAR376G0795 TAR381G0036 TAR381G0203 TAR381G0231 TAR381G0390 TAR381G0467 TAR381G0861 TAR381G0980 TAR381G1254
TAR381G1613 TAR381G1616 TAR381G1733 TAR383G0072 TAR383G0076 TAR383G0139 TAR383G0410 TAR383G0416 TAR383G0534 TAR383G0617 TAR383G0625 TAR383G0945 TAR383G1103 TAR397G0001 TAR580G0003 TAR603G0002 TAR622G0197 TAR622G0227 TAR622G0254 TAR622G0260 TAR622G0285 TAR622G0293 TAR622G0589 TAR622G0777 TAR622G1063
TAR622G1267 TAR622G1268 TAR623G0024 TAR623G0290 TAR623G0692 TAR623G0731 TAR623G1216 TAR623G1286 TAR623G1545 TAR623G1726 TAR623G1766 TAR623G1784 TAR624G0236 TAR624G0289 TAR624G0481 TAR624G1015 TAR624G1101 TAR624G1299 TAR624G1304 TAR625G0225 TAR625G0686 TAR625G1293 TAR626G0190 TAR626G0509 TAR626G0678
TAR626G1264 TAR626G1324 TAR626G1846 TAR626G1971 TAR627G0001 TAR627G0299 TAR627G0405 TAR627G0565 TAR627G0770 TAR627G1024 TAR627G1070 TAR627G1122 TAR628G0153 TAR628G0201 TAR628G0441 TAR628G0528 TAR628G0622 TAR628G0943 TAR628G1026 TAR628G1107 TAR628G1193 TAR628G1592 TAR628G1743 TAR629G0389 TAR629G0560
TAR629G0580 TAR629G0806 TAR629G0990 TAR629G1014 TAR629G1168 TAR629G1390 TAR629G1483 TAR629G1707 TAR629G1776 TAR629G1995 TAR629G2020 TAR629G2242 TAR629G2394 TAR629G2858 TAR629G3501 TAR633G0030 TAR633G0179 TAR633G0543 TAR633G0577 TAR633G0711 TAR633G0864 TAR633G1105 TAR633G1464 TAR633G1507 TAR633G1593
TAR633G1656 TAR633G1955 TAR633G2049 TAR633G2366 TAR633G2521 TAR633G2576 TAR636G0029 TAR636G0072 TAR636G0074 TAR636G0230 TAR636G0345 TAR636G0386 TAR636G0599 TAR636G0690 TAR636G1012 TAR636G1169 TAR636G1767 TAR636G1836 TAR636G2081 TAR636G2152 TAR636G2230 TAR636G2784 TAR636G2790 TAR636G2808 TAR636G3258
TAR636G3339 TAR636G3447 TAR636G3549 TAR639G0002

RNA processing > pre-mRNA splicing (221):
TAR065G0005, TAR320G0003, TAR362G0065, TAR362G0304, TAR362G0386, TAR362G0879, TAR362G0938, TAR362G1094, TAR362G1141, TAR362G1155, TAR362G1256, TAR362G1277, TAR362G1299, TAR362G1317, TAR365G0061, TAR365G0146, TAR365G0294, TAR365G0334, TAR365G0561, TAR365G0593, TAR365G0659, TAR365G0683, TAR365G0710, TAR365G0771, TAR365G0875,
TAR369G0028, TAR369G0132, TAR369G0336, TAR369G0402, TAR369G0565, TAR369G0628, TAR369G0684, TAR369G0929, TAR369G1016, TAR371G0534, TAR371G0563, TAR371G0609, TAR371G1001, TAR371G1124, TAR371G1221, TAR374G0068, TAR374G0160, TAR374G0217, TAR374G0307, TAR374G0412, TAR374G0477, TAR374G0653, TAR374G0778, TAR374G0844, TAR374G1019,
TAR374G1289, TAR374G1300, TAR374G1327, TAR374G1521, TAR374G1589, TAR374G1747, TAR375G0114, TAR375G0118, TAR375G0148, TAR375G0202, TAR375G0291, TAR375G0337, TAR375G0384, TAR375G0524, TAR375G0529, TAR375G0851, TAR375G0910, TAR375G1030, TAR375G1135, TAR376G0105, TAR376G0556, TAR376G0935, TAR376G1008, TAR376G1092, TAR381G0202,
TAR381G0254, TAR381G0518, TAR381G1070, TAR381G1187, TAR381G1332, TAR381G1514, TAR381G1527, TAR383G0175, TAR383G0267, TAR383G0334, TAR383G0378, TAR383G0717, TAR383G0759, TAR383G0801, TAR383G1015, TAR383G1055, TAR402G0004, TAR455G0001, TAR503G0001, TAR622G0150, TAR622G0398, TAR622G0484, TAR622G0556, TAR622G0752, TAR622G0889,
TAR622G0930, TAR622G1008, TAR622G1089, TAR622G1090, TAR622G1121, TAR622G1181, TAR623G0314, TAR623G0901, TAR623G1115, TAR623G1133, TAR623G1184, TAR623G1333, TAR623G1368, TAR623G1653, TAR624G0203, TAR624G0298, TAR624G0856, TAR624G0954, TAR624G1238, TAR624G1422, TAR624G1447, TAR625G0003, TAR625G0212, TAR625G0335, TAR625G0488,
TAR625G0772, TAR625G0776, TAR625G0780, TAR625G0830, TAR625G0977, TAR625G1178, TAR625G1475, TAR625G1499, TAR626G0204, TAR626G0254, TAR626G0272, TAR626G0454, TAR626G0627, TAR626G0766, TAR626G0953, TAR626G1347, TAR626G1362, TAR626G1429, TAR626G1464, TAR626G1635, TAR627G0554, TAR627G0859, TAR628G0051, TAR628G0460, TAR628G0743,
TAR628G0746, TAR628G1004, TAR628G1209, TAR628G1301, TAR628G1325, TAR629G0158, TAR629G0194, TAR629G0398, TAR629G0838, TAR629G1020, TAR629G1177, TAR629G1444, TAR629G1461, TAR629G1547, TAR629G1604, TAR629G1957, TAR629G2267, TAR629G2537, TAR629G2821, TAR629G3161, TAR629G3422, TAR633G0299, TAR633G0358, TAR633G0361, TAR633G0383,
TAR633G0835, TAR633G0900, TAR633G0908, TAR633G0922, TAR633G0971, TAR633G1360, TAR633G1370, TAR633G1703, TAR633G1708, TAR633G1835, TAR633G1837, TAR633G2348, TAR633G2522, TAR633G2602, TAR633G2719, TAR633G2752, TAR636G0010, TAR636G0037, TAR636G0528, TAR636G0593, TAR636G0842, TAR636G0846, TAR636G1017, TAR636G1082, TAR636G1083,
TAR636G1389, TAR636G1482, TAR636G1664, TAR636G1694, TAR636G2105, TAR636G2364, TAR636G2407, TAR636G2521, TAR636G2590, TAR636G2699, TAR636G2830, TAR636G2878, TAR636G3017, TAR636G3034, TAR636G3040, TAR636G3194, TAR636G3219, TAR636G3251, TAR636G3268, TAR645G0007, TAR680G0002

RNA processing > RNA 3'-end processing (66):
TAR636G0987 TAR633G1807 TAR636G2736 TAR629G0581 TAR365G1047 TAR624G1138 TAR636G2655 TAR625G1274 TAR627G0656 TAR375G1017 TAR626G1067 TAR624G1232 TAR481G0009 TAR625G0456 TAR629G2013 TAR628G0751 TAR371G0391 TAR365G0064 TAR625G1002 TAR310G0002 TAR374G1090 TAR629G1470 TAR375G0031 TAR374G1526 TAR622G0089
TAR305G0002 TAR633G0646 TAR629G2676 TAR374G0408 TAR627G0050 TAR636G2996 TAR624G0892 TAR629G1498 TAR633G1369 TAR626G1080 TAR376G1023 TAR381G0137 TAR622G1187 TAR636G1484 TAR383G0050 TAR629G2256 TAR374G1726 TAR623G1555 TAR369G0157 TAR636G1028 TAR381G0928 TAR375G0249 TAR622G0275 TAR622G0183 TAR636G1158
TAR375G0129 TAR627G0851 TAR636G0273 TAR636G3267 TAR629G3140 TAR626G0268 TAR362G0920 TAR626G1780 TAR623G1020 TAR628G0894 TAR624G1251 TAR376G0353 TAR629G1401 TAR629G1852 TAR629G3114 TAR629G2125

RNA processing > RNA surveillance (89):
TAR225G0002 TAR365G0867 TAR369G0048 TAR369G0123 TAR369G0172 TAR369G0278 TAR369G0341 TAR369G0345 TAR369G0440 TAR369G0493 TAR369G0542 TAR371G0417 TAR371G0505 TAR371G0622 TAR374G0084 TAR374G0758 TAR374G0909 TAR374G0935 TAR374G1371 TAR375G0239 TAR375G0436 TAR375G0497 TAR375G0686 TAR376G0648 TAR376G1111
TAR381G0010 TAR381G0559 TAR381G0949 TAR383G0411 TAR387G0001 TAR527G0002 TAR528G0001 TAR528G0003 TAR622G1203 TAR622G1315 TAR623G0379 TAR623G0386 TAR623G0809 TAR623G0850 TAR623G1269 TAR623G1444 TAR623G1628 TAR624G0089 TAR624G0790 TAR624G1076 TAR625G1072 TAR625G1237 TAR625G1417 TAR626G0018 TAR626G0259
TAR626G0501 TAR626G1708 TAR627G0005 TAR627G0307 TAR627G0588 TAR627G0647 TAR628G0475 TAR628G1620 TAR629G0143 TAR629G1157 TAR629G1560 TAR629G1646 TAR629G2017 TAR629G2148 TAR629G2285 TAR629G2673 TAR633G0251 TAR633G0350 TAR633G0615 TAR633G0721 TAR633G1444 TAR633G1467 TAR633G1817 TAR633G1980 TAR633G2014
TAR633G2308 TAR633G2397 TAR633G2490 TAR633G2586 TAR636G0263 TAR636G0323 TAR636G0460 TAR636G0566 TAR636G0598 TAR636G1595 TAR636G2201 TAR636G2653 TAR636G2662 TAR636G3078

RNA processing > RNA modification (118):
- TAR633G1181
- TAR365G1182
- TAR622G0665
- TAR636G1209
- TAR633G0560
- TAR365G0727
- TAR633G2157
- TAR627G0077
- TAR362G0080
- TAR629G1978
- TAR628G0041
- TAR626G0078
- TAR628G0444
- TAR376G0181
- TAR633G2604
- TAR628G1586
- TAR365G0272
- TAR629G2045
- TAR369G0617
- TAR365G1259
- TAR636G1844
- TAR376G0598
- TAR625G1239
- TAR628G1304
- TAR375G1129
- TAR365G0855
- TAR636G2941
- TAR362G1156
- TAR623G1381
- TAR374G0083
- TAR376G0286
- TAR623G0458
- TAR636G0066
- TAR625G1522
- TAR633G1459
- TAR365G0151
- TAR365G0105
- TAR374G1545
- TAR628G0428
- TAR624G0667
- TAR383G0527
- TAR622G1043
- TAR633G1509
- TAR376G0067
- TAR375G0991
- TAR622G1243
- TAR636G1890
- TAR636G2120
- TAR625G0054
- TAR636G0779
- TAR629G1253
- TAR571G0004
- TAR376G0763
- TAR374G0513
- TAR625G1524
- TAR624G0219
- TAR623G1761
- TAR628G0269
- TAR626G1839
- TAR633G2718
- TAR626G1466
- TAR636G3085
- TAR628G0515
- TAR628G0283
- TAR625G0738
- TAR375G0004
- TAR367G0002
- TAR371G0300
- TAR633G0410
- TAR625G0563
- TAR219G0001
- TAR636G1100
- TAR628G0087
- TAR369G0229
- TAR376G1009
- TAR636G1794
- TAR369G0151
- TAR374G1739
- TAR383G0369
- TAR381G0667
- TAR627G1089
- TAR375G0027
- TAR633G2728
- TAR626G1444
- TAR633G1859
- TAR375G0946
- TAR628G1682
- TAR629G1757
- TAR376G0695
- TAR628G0178
- TAR383G0380
- TAR633G0687
- TAR628G0592
- TAR362G0723
- TAR374G0598
- TAR626G0116
- TAR116G0002
- TAR633G2583
- TAR381G0966
- TAR633G1431
- TAR376G0247
- TAR374G1632
- TAR365G1254
- TAR362G0059
- TAR381G1092
- TAR628G0232
- TAR371G0699
- TAR375G0877
- TAR381G0423
- TAR633G1205
- TAR626G1878
- TAR628G0698
- TAR365G0871
- TAR362G0253
- TAR628G0340
- TAR583G0001
- TAR362G0438
- TAR636G0701

RNA processing > ribonuclease activities (33):
TAR268G0002, TAR362G0055, TAR362G0154, TAR362G0624, TAR369G0870, TAR371G0659, TAR375G0626, TAR375G1065, TAR376G0124, TAR376G0703, TAR376G0830, TAR376G1125, TAR381G0693, TAR381G0897, TAR383G0106, TAR383G0500, TAR383G0718, TAR383G0946, TAR623G0344, TAR623G0410, TAR623G0769, TAR626G0182, TAR628G1645, TAR629G0354, TAR629G0826,
TAR629G1803, TAR629G2570, TAR633G0956, TAR633G1288, TAR633G1738, TAR636G2100, TAR636G2661, TAR636G3634

RNA processing > RNA chaperone activities (9):
- TAR623G0946
- TAR633G1384
- TAR383G0573
- TAR626G0413
- TAR625G1220
- TAR376G0860
- TAR628G0853
- TAR381G0031
- TAR636G3645

RNA processing > mRNA sequestration (39):
- TAR383G0958
- TAR636G0027
- TAR626G0364
- TAR365G0714
- TAR626G0391
- TAR624G0702
- TAR371G0311
- TAR629G1969
- TAR623G0578
- TAR374G1402
- TAR383G0995
- TAR633G1090
- TAR636G3124
- TAR633G0915
- TAR623G1056
- TAR623G0976
- TAR633G2797
- TAR362G1333
- TAR626G1096
- TAR636G0631
- TAR625G0770
- TAR636G2461
- TAR376G0542
- TAR624G1059
- TAR636G1725
- TAR369G0319
- TAR362G0663
- TAR369G1083
- TAR628G1719
- TAR622G1219
- TAR376G0108
- TAR629G0440
- TAR627G0058
- TAR381G1672
- TAR636G1809
- TAR629G1691
- TAR633G1208
- TAR468G0012
- TAR636G3378

RNA processing > mRNA silencing (32):
- TAR633G2819
- TAR636G1985
- TAR633G2621
- TAR383G0596
- TAR371G0574
- TAR628G1316
- TAR376G1189
- TAR622G0769
- TAR362G0236
- TAR369G0879
- TAR629G1397
- TAR362G1140
- TAR629G3185
- TAR383G0426
- TAR633G0321
- TAR645G0002
- TAR629G1488
- TAR622G0540
- TAR381G1138
- TAR629G0744
- TAR636G2023
- TAR627G0580
- TAR625G0057
- TAR623G1792
- TAR623G0411
- TAR625G0735
- TAR633G1322
- TAR381G0616
- TAR626G1940
- TAR629G2080
- TAR381G0104
- TAR636G0971
